Tetrahydrofolate interconversion in Listeria monocytogenes EGD-e

Class: One-carbon metabolism. Proteins placed by automatic annotation (unreviewed entries).

Other members. Genes: lmo1678 (Q8Y6K6)
